Gut microbiome atlas model msp_1479: Cysteine and methionine metabolism
Organism: unclassified Clostridium (metagenomic species pangenome msp_1479)
19 reactions.
The model file names no subsystems; reactions are grouped by the subsystem or pathway that their identifiers have in BiGG, VMH, KEGG or MetaCyc, so a group may be only a fragment of its pathway.

- H2O + S-Adenosyl-homocysteine <-> Adenine + S-Ribosylhomocysteine in the cytosol. S-Adenosyl-L-homocysteine homocysteinylribohydrolase (EC 3.2.2.9), no gene assigned.
- H2O + 5-Methylthioadenosine <-> Adenine + 5-Methylthio-D-ribose in the cytosol. Methylthioadenosine methylthioribohydrolase (EC 3.2.2.16, 3.2.2.9), no gene assigned.
- L-Serine <-> H2O + Dehydroalanine in the cytosol. L-Serine hydro-lyase (deaminating) (EC 4.3.1.17), no gene assigned.
- H2O + L-Cystine <-> NH3 + Pyruvate + Thiocysteine in the cytosol. L-Cystine Lysteine-lyase (deaminating) (EC 4.4.1.1, 4.4.1.8), no gene assigned.
- H2S2O3 + O-Acetyl-L-homoserine + trdrd -> Acetate + Sulfite + Homocysteine + trdox in the cytosol. O-Acetyl-L-homoserine acetate-lyase (adding methanethiol) (EC 2.5.1.49), no gene assigned.
- L-Cysteine + O-Acetyl-L-homoserine <-> Acetate + Cystathionine in the cytosol. O-Acetyl-L-homoserine succinate-lyase (adding cysteine) (EC 2.5.1.49, 4.2.99.9), no gene assigned.
- 5-Methyltetrahydrofolate + Homocysteine -> L-Methionine + Tetrahydrofolate in the cytosol. 5-Methyltetrahydrofolate:L-homocysteine S-methyltransferase (EC 2.1.1.13, 2.1.1.14), no gene assigned.
- H2O + ATP + L-Methionine <-> Phosphate + PPi + S-Adenosyl-L-methionine in the cytosol. ATP:L-methione S-adenosyltransferase (EC 2.5.1.6), no gene assigned.
- S-Adenosyl-L-methionine + H+ -> CO2 + S-Adenosylmethioninamine in the cytosol. S-Adenosyl-L-methionine carboxy-lyase (EC 4.1.1.50), no gene assigned.
- Putrescine + S-Adenosylmethioninamine -> H+ + 5-Methylthioadenosine + Spermidine in the cytosol. S-Adenosylmethioninamine:putrescine 3-aminopropyltransferase (EC 2.5.1.16), no gene assigned.
- Spermidine + S-Adenosylmethioninamine -> H+ + 5-Methylthioadenosine + Spermine in the cytosol. S-Adenosylmethioninamine:putrescine 3-aminopropyltransferase (EC 2.5.1.16, 2.5.1.22), no gene assigned.
- H2O + L-Cysteine -> NH3 + Pyruvate + H2S in the cytosol. L-Cysteine L-homocysteine-lyase (deaminating) (EC 4.1.99.1, 4.4.1.1, 4.4.1.8), no gene assigned.
- H2S + O-Acetyl-L-serine -> Acetate + H+ + L-Cysteine in the cytosol. O3-Acetyl-L-serine acetate-lyase (adding hydrogen sulfide) (EC 2.5.1.47, 2.5.1.65, 4.2.99.8), no gene assigned.
- 2-Oxoglutarate + L-Cysteine <-> L-Glutamate + Mercaptopyruvate in the cytosol. L-Cysteine:2-oxoglutarate aminotransferase (EC 2.6.1.3, 2.6.1.1), no gene assigned.
- 2-Oxoglutarate + L-Cysteate <-> L-Glutamate + 3-Sulfopyruvate in the cytosol. L-Cysteate:2-oxoglutarate aminotransferase (EC 2.6.1.1), no gene assigned.
- L-Glutamate + 3-Sulfinopyruvate -> 2-Oxoglutarate + 3-Sulfinoalanine in the cytosol. 3-Sulfino-L-alanine:2-oxoglutarate aminotransferase (EC 2.6.1.1), no gene assigned.
- H+ + 3-Sulfinoalanine <-> L-Alanine + Sulfur dioxide in the cytosol. 3-Sulfino-L-alanine 4-carboxy-lyase (EC 4.1.1.12), no gene assigned.
- NADH + H+ + Mercaptopyruvate -> NAD + 3-Mercaptolactate in the cytosol. 3-Mercaptolactate:NAD+ oxidoreductase (EC 1.1.1.27), no gene assigned.
- H2S + O-Acetyl-L-homoserine -> Acetate + H+ + Homocysteine in the cytosol. O-Acetyl-L-homoserine acetate-lyase (adding methanethiol) (EC 2.5.1.49, 4.2.99.8, 4.2.99.10), no gene assigned.